EMBL GEMs Halanaerobium kushneri ATCC 700103: Alanine and Aspartate Metabolism
Organism: Halanaerobium kushneri ATCC 700103
5 reactions and 8 genes.
The model file names no subsystems; reactions are grouped by the subsystem or pathway that their identifiers have in BiGG, VMH, KEGG or MetaCyc, so a group may be only a fragment of its pathway.

- L-Alanine <-> D-Alanine in the cytosol. Alanine racemase (EC 5.1.1.1), encoded by WP_084566195.1.
- 2-Oxoglutarate + L-Alanine <-> L-Glutamate + Pyruvate in the cytosol. L-alanine transaminase (EC 2.6.1.2), encoded by WP_073156637.1 or WP_076546147.1.
- 2-Oxoglutarate + L-Aspartate <-> L-Glutamate + Oxaloacetate in the cytosol. Aspartate transaminase (EC 2.6.1.1), encoded by WP_076543598.1 or WP_076544647.1 or WP_076545291.1 or WP_076545403.1 or WP_076546147.1.
- L-Alanine + Oxaloacetate <-> L-Aspartate + Pyruvate in the cytosol. E L-alanine-alpha-keto acid aminotransferase (EC 2.6.1.12), encoded by WP_076545291.1.
- L-Aspartate -> Fumarate + Ammonium in the cytosol. L-aspartase (EC 4.3.1.1), encoded by WP_076545432.1.